MapMan bin: Amino acid metabolism > biosynthesis > aspartate family > aspartate-derived amino acids > lysine > hydroxy-tetrahydrodihydrodipicolinate synthase
Species: Panicum hallii
Database: MapMan bin assignment (PLAZA 5.0)
Identifier: 4.1.2.2.3.1
Parent bin: Amino acid metabolism > biosynthesis > aspartate family > aspartate-derived amino acids > lysine

Genes assigned to this bin (4):
- Pahal.4G057700
- Pahal.4G156400
- Pahal.7G262000
- Pahal.8G119450
